Organism: Emergomyces pasteurianus Ep9510. Proteins placed by automatic annotation (unreviewed entries).

Member: UDP-N-acetylglucosamine--dolichyl-phosphate N-acetylglucosaminephosphotransferase (EC 2.7.8.15). Genes: AJ78_06764 (A0A1J9P9C7)
  a di-trans,poly-cis-dolichyl phosphate + UDP-N-acetyl-alpha-D-glucosamine = an N-acetyl-alpha-D-glucosaminyl-diphospho-di-trans,poly-cis-dolichol + UMP [RHEA:13289]
Member: dolichyldiphosphatase (EC 3.6.1.43). Genes: AJ78_01965 (A0A1J9PNE4)
  a di-trans,poly-cis-dolichyl diphosphate + H2O = a di-trans,poly-cis-dolichyl phosphate + phosphate + H(+) [RHEA:14385]
Member: dolichyl-phosphate-mannose--protein mannosyltransferase (EC 2.4.1.109). Genes: AJ78_02980 (A0A1J9Q9G3)
  a di-trans,poly-cis-dolichyl beta-D-mannosyl phosphate + L-seryl-[protein] = 3-O-(alpha-D-mannosyl)-L-seryl-[protein] + a di-trans,poly-cis-dolichyl phosphate + H(+) [RHEA:17377]
  a di-trans,poly-cis-dolichyl beta-D-mannosyl phosphate + L-threonyl-[protein] = 3-O-(alpha-D-mannosyl)-L-threonyl-[protein] + a di-trans,poly-cis-dolichyl phosphate + H(+) [RHEA:53396]
Member: dolichyl-phosphate beta-D-mannosyltransferase (EC 2.4.1.83). Genes: AJ78_00622 (A0A1J9PSP5)
  a di-trans,poly-cis-dolichyl phosphate + GDP-alpha-D-mannose = a di-trans,poly-cis-dolichyl beta-D-mannosyl phosphate + GDP [RHEA:21184]
Member: dolichyl-diphosphooligosaccharide--protein glycotransferase (EC 2.4.99.18). Genes: AJ78_01388 (A0A1J9PQA1)
  a di-trans,poly-cis-dolichyl diphosphooligosaccharide + L-asparaginyl-[protein] = N(4)-(oligosaccharide-(1->4)-N-acetyl-beta-D-glucosaminyl-(1->4)-N-acetyl-beta-D-glucosaminyl)-L-asparaginyl-[protein] + a di-trans,poly-cis-dolichyl diphosphate + H(+) [RHEA:22980]
Member: GDP-Man:Man1GlcNAc2-PP-dolichol alpha-1,3-mannosyltransferase (EC 2.4.1.132); GDP-Man:Man2GlcNAc2-PP-dolichol alpha-1,6-mannosyltransferase (EC 2.4.1.257). Genes: AJ78_09041 (A0A1J9PZU0)
  a beta-D-Man-(1->4)-beta-D-GlcNAc-(1->4)-alpha-D-GlcNAc-diphospho-di-trans,poly-cis-dolichol + GDP-alpha-D-mannose = an alpha-D-Man-(1->3)-beta-D-Man-(1->4)-beta-D-GlcNAc-(1->4)-alpha-D-GlcNAc-diphospho-di-trans,poly-cis-dolichol + GDP + H(+) [RHEA:29515]
  an alpha-D-Man-(1->3)-beta-D-Man-(1->4)-beta-D-GlcNAc-(1->4)-alpha-D-GlcNAc-diphospho-di-trans,poly-cis-dolichol + GDP-alpha-D-mannose = an alpha-D-Man-(1->3)-[alpha-D-Man-(1->6)]-beta-D-Man-(1->4)-beta-D-GlcNAc-(1->4)-alpha-D-GlcNAc-diphospho-di-trans,poly-cis-dolichol + GDP + H(+) [RHEA:29519]
Member: GDP-Man:Man3GlcNAc2-PP-dolichol alpha-1,2-mannosyltransferase (EC 2.4.1.131). Genes: AJ78_06260 (A0A1J9P9L9)
  an alpha-D-Man-(1->3)-[alpha-D-Man-(1->6)]-beta-D-Man-(1->4)-beta-D-GlcNAc-(1->4)-alpha-D-GlcNAc-diphospho-di-trans,poly-cis-dolichol + 2 GDP-alpha-D-mannose = an alpha-D-Man-(1->2)-alpha-D-Man-(1->2)-alpha-D-Man-(1->3)-[alpha-D-Man-(1->6)]-beta-D-Man-(1->4)-beta-D-GlcNAc-(1->4)-alpha-D-GlcNAc-diphospho-di-trans,poly-cis-dolichol + 2 GDP + 2 H(+) [RHEA:29523]
Member: dolichyl-P-Man:Man5GlcNAc2-PP-dolichol alpha-1,3-mannosyltransferase (EC 2.4.1.258). Genes: AJ78_00900 (A0A1J9PT80)
  an alpha-D-Man-(1->2)-alpha-D-Man-(1->2)-alpha-D-Man-(1->3)-[alpha-D-Man-(1->6)]-beta-D-Man-(1->4)-beta-D-GlcNAc-(1->4)-alpha-D-GlcNAc-diphospho-di-trans,poly-cis-dolichol + a di-trans,poly-cis-dolichyl beta-D-mannosyl phosphate = an alpha-D-Man-(1->2)-alpha-D-Man-(1->2)-alpha-D-Man-(1->3)-[alpha-D-Man-(1->3)-alpha-D-Man-(1->6)]-beta-D-Man-(1->4)-beta-D-GlcNAc-(1->4)-alpha-D-GlcNAc-diphospho-di-trans,poly-cis-dolichol + a di-trans,poly-cis-dolichyl phosphate + H(+) [RHEA:29527]
Member: dolichyl-P-Man:Man7GlcNAc2-PP-dolichol alpha-1,6-mannosyltransferase (EC 2.4.1.260). Genes: AJ78_00367 (A0A1J9QUU2)
  an alpha-D-Man-(1->2)-alpha-D-Man-(1->2)-alpha-D-Man-(1->3)-[alpha-D-Man-(1->2)-alpha-D-Man-(1->3)-alpha-D-Man-(1->6)]-beta-D-Man-(1->4)-beta-D-GlcNAc-(1->4)-alpha-D-GlcNAc-diphospho-di-trans,poly-cis-dolichol + a di-trans,poly-cis-dolichyl beta-D-mannosyl phosphate = an alpha-D-Man-(1->2)-alpha-D-Man-(1->2)-alpha-D-Man-(1->3)-[alpha-D-Man-(1->2)-alpha-D-Man-(1->3)-[alpha-D-Man-(1->6)]-alpha-D-Man-(1->6)]-beta-D-Man-(1->4)-beta-D-GlcNAc-(1->4)-alpha-D-GlcNAc-diphospho-di-trans,poly-cis-dolichol + a di-trans,poly-cis-dolichyl phosphate + H(+) [RHEA:29535]
Member: dolichyl-P-Glc:Glc2Man9GlcNAc2-PP-dolichol alpha-1,2-glucosyltransferase (EC 2.4.1.256). Genes: AJ78_03031 (A0A1J9PK68)
  an alpha-D-Glc-(1->3)-alpha-D-Glc-(1->3)-alpha-D-Man-(1->2)-alpha-D-Man-(1->2)-alpha-D-Man-(1->3)-[alpha-D-Man-(1->2)-alpha-D-Man-(1->3)-[alpha-D-Man-(1->2)-alpha-D-Man-(1->6)]-alpha-D-Man-(1->6)]-beta-D-Man-(1->4)-beta-D-GlcNAc-(1->4)-alpha-D-GlcNAc-diphospho-di-trans,poly-cis-dolichol + a di-trans,poly-cis-dolichyl beta-D-glucosyl phosphate = a alpha-D-Glc-(1->2)-alpha-D-Glc-(1->3)-alpha-D-Glc-(1->3)-alpha-D-Man-(1->2)-alpha-D-Man-(1->2)-alpha-D-Man-(1->3)-[alpha-D-Man-(1->2)-alpha-D-Man-(1->3)-[alpha-D-Man-(1->2)-alpha-D-Man-(1->6)]-alpha-D-Man-(1->6)]-beta-D-Man-(1->4)-beta-D-GlcNAc-(1->4)-alpha-D-GlcNAc-diphospho-di-trans,poly-cis-dolichol + a di-trans,poly-cis-dolichyl phosphate + H(+) [RHEA:29543]
Member: dolichyl-P-Glc:Glc1Man9GlcNAc2-PP-dolichol alpha-1,3-glucosyltransferase (EC 2.4.1.265). Genes: AJ78_01337 (A0A1J9PQC6)
  an alpha-D-Glc-(1->3)-alpha-D-Man-(1->2)-alpha-D-Man-(1->2)-alpha-D-Man-(1->3)-[alpha-D-Man-(1->2)-alpha-D-Man-(1->3)-[alpha-D-Man-(1->2)-alpha-D-Man-(1->6)]-alpha-D-Man-(1->6)]-beta-D-Man-(1->4)-beta-D-GlcNAc-(1->4)-alpha-D-GlcNAc-diphospho-di-trans,poly-cis-dolichol + a di-trans,poly-cis-dolichyl beta-D-glucosyl phosphate = an alpha-D-Glc-(1->3)-alpha-D-Glc-(1->3)-alpha-D-Man-(1->2)-alpha-D-Man-(1->2)-alpha-D-Man-(1->3)-[alpha-D-Man-(1->2)-alpha-D-Man-(1->3)-[alpha-D-Man-(1->2)-alpha-D-Man-(1->6)]-alpha-D-Man-(1->6)]-beta-D-Man-(1->4)-beta-D-GlcNAc-(1->4)-alpha-D-GlcNAc-diphospho-di-trans,poly-cis-dolichol + a di-trans,poly-cis-dolichyl phosphate + H(+) [RHEA:31307]
Member: ditrans,polycis-polyprenyl diphosphate synthase [(2E,6E)-farnesyl diphosphate specific] (EC 2.5.1.87). Genes: AJ78_00296 (A0A1J9QVB6)
  n isopentenyl diphosphate + (2E,6E)-farnesyl diphosphate = a di-trans,poly-cis-polyprenyl diphosphate + n diphosphate [RHEA:53008]
Member: dolichyl-phosphate-mannose--protein mannosyltransferase (EC 2.4.1.109). Genes: AJ78_00008 (A0A1J9PUA9), AJ78_01382 (A0A1J9QEI7)
  a di-trans,poly-cis-dolichyl beta-D-mannosyl phosphate + L-threonyl-[protein] = 3-O-(alpha-D-mannosyl)-L-threonyl-[protein] + a di-trans,poly-cis-dolichyl phosphate + H(+) [RHEA:53396]
  a di-trans,poly-cis-dolichyl beta-D-mannosyl phosphate + L-seryl-[protein] = 3-O-(alpha-D-mannosyl)-L-seryl-[protein] + a di-trans,poly-cis-dolichyl phosphate + H(+) [RHEA:17377]
Member: mannosyl-oligosaccharide 1,2-alpha-mannosidase (EC 3.2.1.113). Genes: AJ78_04959 (A0A1J9QHQ7)
  N(4)-(alpha-D-Man-(1->2)-alpha-D-Man-(1->2)-alpha-D-Man-(1->3)-[alpha-D-Man-(1->2)-alpha-D-Man-(1->3)-[alpha-D-Man-(1->2)-alpha-D-Man-(1->6)]-alpha-D-Man-(1->6)]-beta-D-Man-(1->4)-beta-D-GlcNAc-(1->4)-beta-D-GlcNAc)-L-asparaginyl-[protein] (N-glucan mannose isomer 9A1,2,3B1,2,3) + 4 H2O = N(4)-(alpha-D-Man-(1->3)-[alpha-D-Man-(1->3)-[alpha-D-Man-(1->6)]-alpha-D-Man-(1->6)]-beta-D-Man-(1->4)-beta-D-GlcNAc-(1->4)-beta-D-GlcNAc)-L-asparaginyl-[protein] (N-glucan mannose isomer 5A1,2) + 4 beta-D-mannose [RHEA:56008]
  N(4)-(alpha-D-Man-(1->2)-alpha-D-Man-(1->2)-alpha-D-Man-(1->3)-[alpha-D-Man-(1->3)-[alpha-D-Man-(1->2)-alpha-D-Man-(1->6)]-alpha-D-Man-(1->6)]-beta-D-Man-(1->4)-beta-D-GlcNAc-(1->4)-beta-D-GlcNAc)-L-asparaginyl-[protein] (N-glucan mannose isomer 8A1,2,3B1,3) + 3 H2O = N(4)-(alpha-D-Man-(1->3)-[alpha-D-Man-(1->3)-[alpha-D-Man-(1->6)]-alpha-D-Man-(1->6)]-beta-D-Man-(1->4)-beta-D-GlcNAc-(1->4)-beta-D-GlcNAc)-L-asparaginyl-[protein] (N-glucan mannose isomer 5A1,2) + 3 beta-D-mannose [RHEA:56028]
Member: mannosyl-oligosaccharide 1,2-alpha-mannosidase (EC 3.2.1.113). Genes: AJ78_06338 (A0A1J9P9K8), AJ78_01734 (A0A1J9PQQ8)
  N(4)-(alpha-D-Man-(1->2)-alpha-D-Man-(1->2)-alpha-D-Man-(1->3)-[alpha-D-Man-(1->3)-[alpha-D-Man-(1->2)-alpha-D-Man-(1->6)]-alpha-D-Man-(1->6)]-beta-D-Man-(1->4)-beta-D-GlcNAc-(1->4)-beta-D-GlcNAc)-L-asparaginyl-[protein] (N-glucan mannose isomer 8A1,2,3B1,3) + 3 H2O = N(4)-(alpha-D-Man-(1->3)-[alpha-D-Man-(1->3)-[alpha-D-Man-(1->6)]-alpha-D-Man-(1->6)]-beta-D-Man-(1->4)-beta-D-GlcNAc-(1->4)-beta-D-GlcNAc)-L-asparaginyl-[protein] (N-glucan mannose isomer 5A1,2) + 3 beta-D-mannose [RHEA:56028]
  N(4)-(alpha-D-Man-(1->2)-alpha-D-Man-(1->2)-alpha-D-Man-(1->3)-[alpha-D-Man-(1->2)-alpha-D-Man-(1->3)-[alpha-D-Man-(1->2)-alpha-D-Man-(1->6)]-alpha-D-Man-(1->6)]-beta-D-Man-(1->4)-beta-D-GlcNAc-(1->4)-beta-D-GlcNAc)-L-asparaginyl-[protein] (N-glucan mannose isomer 9A1,2,3B1,2,3) + 4 H2O = N(4)-(alpha-D-Man-(1->3)-[alpha-D-Man-(1->3)-[alpha-D-Man-(1->6)]-alpha-D-Man-(1->6)]-beta-D-Man-(1->4)-beta-D-GlcNAc-(1->4)-beta-D-GlcNAc)-L-asparaginyl-[protein] (N-glucan mannose isomer 5A1,2) + 4 beta-D-mannose [RHEA:56008]
Other members. Genes: AJ78_08776 (A0A1J9P147), AJ78_08654 (A0A1J9P273), AJ78_08425 (A0A1J9P378), AJ78_07973 (A0A1J9P4B7), AJ78_06982 (A0A1J9P912), AJ78_06789 (A0A1J9P9N7), AJ78_05505 (A0A1J9PDP4), AJ78_01350 (A0A1J9PR11), AJ78_00306 (A0A1J9PU70), AJ78_07170 (A0A1J9Q8D3), AJ78_00683 (A0A1J9QTX9), AJ78_00358 (A0A1J9QU61), AJ78_00315 (A0A1J9QV09)

Pathway: protein glycosylation (protein modification) in Emergomyces pasteurianus Ep9510.
